Organism: Mycobacterium basiliense. Proteins placed by automatic annotation (unreviewed entries).

Sub-pathway: D-alanine from L-alanine
Step 1 of 1: alanine racemase (EC 5.1.1.1). Genes: alr (MB901379_00984, A0A3S4BG27)
  L-alanine = D-alanine [RHEA:20249]

Pathway: D-alanine biosynthesis (amino-acid biosynthesis) in Mycobacterium basiliense.
